Sec pathway in Paraclostridium bifermentans DSM 14991

Genome GCF_019916025.1 (Clostridia); 7 of 9 orthologous groups present.

- SecA, Preprotein translocase subunit SecA (COG0653): KXZ80_RS13495 (WP_021433946.1, 776 aa), KXZ80_RS15065 (WP_021431564.1, 890 aa)
- SecE, Preprotein translocase subunit SecE (COG0690): KXZ80_RS00515 (WP_021431490.1, 73 aa)
- SecG, Protein translocase subunit SecG (COG1314): KXZ80_RS01890 (WP_021434084.1, 73 aa)
- SecY, Preprotein translocase subunit SecY (COG0201): KXZ80_RS00680 (WP_021431512.1, 422 aa)
- Srp, Signal recognition particle GTPase Srp/Ffh (COG0541): KXZ80_RS12450 (WP_021429709.1, 450 aa)
- FtsY, Signal recognition particle GTPase FtsY (COG0552): KXZ80_RS12460 (WP_223132721.1, 462 aa)
- YidC, Membrane protein insertase Oxa1/YidC/SpoIIIJ (COG0706): KXZ80_RS16050 (WP_021434340.1, 235 aa)
Not found in this genome: SecB (COG1952), Oxa1 (COG1422)
